Klebsiella aerogenes G3_AM

Carbohydrate-active enzymes of this genome, by CAZy family (locus or protein name [GenBank protein]).
Taxonomy ID: 548
Lineage: cellular organisms; Bacteria; Pseudomonadati; Pseudomonadota; Gammaproteobacteria; Enterobacterales; Enterobacteriaceae; Klebsiella
Glycoside Hydrolases (GH) in 62 proteins; GlycosylTransferases (GT) in 32 proteins; Carbohydrate Esterases (CE) in 5 proteins; Carbohydrate-Binding Modules (CBM) in 13 proteins

GH1 (6): J4045_21950 (AscB) [QTK90997.1]; J4045_00410 [QTK91225.1]; J4045_13905 [QTK89553.1]; J4045_02590 (BglA) [QTK91616.1]; J4045_01455 [QTK91412.1]; J4045_17055 [QTK93404.1]
GH2 (2): J4045_17540 [QTK90214.1]; J4045_03540 (EbgA) [QTK91797.1]
GH3 (3): J4045_15590 (NagZ) [QTK89861.1]; J4045_19970 [QTK90660.1]; J4045_21910 (BglX) [QTK90989.1]
GH4 (5): J4045_06430 [QTK92334.1]; J4045_08990 [QTK92788.1]; J4045_08295 [QTK92664.1]; J4045_20120 [QTK90690.1]; J4045_06100 [QTK92279.1]
GH8 (1): J4045_05525 (BcsZ) [QTK92174.1]
GH13 (3): J4045_21275 (AmyA) [QTK90890.1]; J4045_09000 (TreC) [QTK92790.1]; J4045_05760 [QTK92217.1]
GH18 (1): J4045_20285 [QTK90721.1]
GH18+CBM5 (2): J4045_09995 [QTK92973.1]; J4045_12830 [QTK89365.1]
GH19+CBM73 (1): J4045_10930 [QTK93149.1]
GH20 (1): J4045_09020 [QTK92794.1]
GH23 (4): J4045_09870 (SltY) [QTK92949.1]; J4045_08080 [QTK93317.1]; J4045_20645 (EmtA) [QTK90778.1]; J4045_02950 (MltC) [QTK93278.1]
GH23+CBM50+CBM50 (1): J4045_11065 (MltD) [QTK93169.1]
GH24 (1): J4045_05465 [QTK92162.1]
GH28 (1): J4045_00425 [QTK91228.1]
GH31 (2): J4045_13930 [QTK89558.1]; J4045_06110 (YicI) [QTK92281.1]
GH32 (2): J4045_14715 [QTK89706.1]; J4045_02055 [QTK93266.1]
GH33 (1): J4045_17640 [QTK90232.1]
GH37 (2): J4045_20635 [QTK90776.1]; J4045_05455 [QTK92160.1]
GH43 (1): J4045_10575 [QTK93083.1]
GH43+CBM91 (1): J4045_19615 [QTK90596.1]
GH63 (1): J4045_03565 (YgjK) [QTK91802.1]
GH73 (1): J4045_14860 (FlgJ) [QTK89733.1]
GH77 (1): J4045_04960 (MalQ) [QTK92067.1]
GH88 (1): J4045_03045 [QTK91701.1]
GH102 (1): J4045_01900 (MltA) [QTK91498.1]
GH103 (1): J4045_01375 (MltB) [QTK91396.1]
GH105 (2): J4045_21125 [QTK90865.1]; J4045_00435 [QTK91229.1]
GH108 (1): J4045_09985 [QTK92971.1]
GH154 (1): J4045_03055 [QTK91703.1]
GH186 (2): J4045_15385 (MdoG) [QTK89823.1]; J4045_19115 [QTK90509.1]
GHnc (3): J4045_05755 [QTK92216.1]; J4045_19740 [QTK90621.1]; J4045_15545 (YceG) [QTK89853.1]
GT1 (1): J4045_03015 (IroB) [QTK91695.1]
GT2 (8): J4045_05230 [QTK92118.1]; J4045_11230 [QTK93200.1]; J4045_08340 (PgaC) [QTK92673.1]; J4045_05930 [QTK92248.1]; J4045_05305 (ArnC) [QTK92133.1]; J4045_05535 (BcsA) [QTK92176.1]; J4045_15390 (MdoH) [QTK89824.1]; J4045_05890 [QTK92241.1]
GT4 (3): J4045_11220 [QTK93198.1]; J4045_14635 [QTK89693.1]; J4045_11225 [QTK93199.1]
GT5 (1): J4045_05000 (GlgA) [QTK92075.1]
GT9 (2): J4045_05920 (RfaC) (fragment) [QTK93294.1]; J4045_05915 (RfaF) [QTK92246.1]
GT19 (1): J4045_10910 (LpxB) [QTK93145.1]
GT20 (1): J4045_21140 (OtsA) [QTK90868.1]
GT26 (1): J4045_07350 (RffM) [QTK92501.1]
GT28 (1): J4045_10475 (MurG) [QTK93063.1]
GT30 (1): J4045_05925 (WaaA) [QTK92247.1]
GT35 (2): J4045_04995 (GlgP) [QTK92074.1]; J4045_04965 (MalP) [QTK92068.1]
GT51 (4): J4045_00555 (PbpC) [QTK91252.1]; J4045_04080 (MtgA) [QTK91898.1]; J4045_04825 (MrcA) [QTK92041.1]; J4045_10750 (MrcB) [QTK93114.1]
GT56 (1): J4045_07340 [QTK92499.1]
GT83 (1): J4045_05290 (ArnT) [QTK92130.1]
GT84+GH189+GH94 (1): J4045_19780 [QTK90628.1]
GT119 (2): J4045_10470 (FtsW) [QTK93062.1]; J4045_13030 (MrdB) [QTK89400.1]
GT120 (1): J4045_07345 (WzyE) [QTK92500.1]
CE4 (1): J4045_18080 (PuuE) [QTK90313.1]
CE4+GH153 (1): J4045_08345 (PgaB) [QTK92674.1]
CE8 (1): J4045_13635 [QTK89500.1]
CE9 (1): J4045_13195 (NagA) [QTK89424.1]
CE11 (1): J4045_10505 (LpxC) [QTK93069.1]
CBM34+GH13 (1): J4045_11680 (MalZ) [QTK93346.1]
CBM48+GH13 (2): J4045_05015 (GlgB) [QTK92078.1]; J4045_05010 (GlgX) [QTK92077.1]
CBM50 (4): J4045_02520 [QTK91603.1]; J4045_01675 (NlpD) [QTK91456.1]; J4045_03075 (LysM) [QTK91707.1]; J4045_21035 (MepM) [QTK90847.1]
CBMnc (1): J4045_16375 [QTK90004.1]